Adenosylcobalamin biosynthesis in Rhodospirillum rubrum ATCC 11170

Class: Cofactor biosynthesis. Proteins placed by automatic annotation (unreviewed entries).

Sub-pathway: cob(II)yrinate a,c-diamide from sirohydrochlorin (anaerobic route)
Step 10 of 10: cobyrinate a,c-diamide synthase (glutamine-hydrolyzing) (EC 6.3.5.11). Genes: cbiA (Rru_A3359, Q2RNZ2)
  cob(II)yrinate + 2 L-glutamine + 2 ATP + 2 H2O = cob(II)yrinate a,c diamide + 2 L-glutamate + 2 ADP + 2 phosphate + 2 H(+) [RHEA:26289]

Sub-pathway: adenosylcobalamin from cob(II)yrinate a,c-diamide
Step 2 of 7: corrinoid adenosyltransferase (EC 2.5.1.17). Genes: Rru_A3076 (Q2RPS4)
  2 cob(II)yrinate a,c diamide + reduced [electron-transfer flavoprotein] + 2 ATP = 2 adenosylcob(III)yrinate a,c-diamide + 2 triphosphate + oxidized [electron-transfer flavoprotein] + 3 H(+) [RHEA:11528]
  2 cob(II)alamin + reduced [electron-transfer flavoprotein] + 2 ATP = 2 adenosylcob(III)alamin + 2 triphosphate + oxidized [electron-transfer flavoprotein] + 3 H(+) [RHEA:28671]
Step 2 of 7: corrinoid adenosyltransferase (EC 2.5.1.17). Genes: Rru_A3367 (Q2RNY4)
  2 cob(II)alamin + reduced [electron-transfer flavoprotein] + 2 ATP = 2 adenosylcob(III)alamin + 2 triphosphate + oxidized [electron-transfer flavoprotein] + 3 H(+) [RHEA:28671]
  2 cob(II)yrinate a,c diamide + reduced [electron-transfer flavoprotein] + 2 ATP = 2 adenosylcob(III)yrinate a,c-diamide + 2 triphosphate + oxidized [electron-transfer flavoprotein] + 3 H(+) [RHEA:11528]
Step 5 of 7: adenosylcobinamide-phosphate guanylyltransferase (EC 2.7.7.62); adenosylcobinamide kinase (EC 2.7.1.156). Genes: Rru_A0670 (Q2RWM1)
  adenosylcob(III)inamide phosphate + GTP + H(+) = adenosylcob(III)inamide-GDP + diphosphate [RHEA:22712]
  adenosylcob(III)inamide + ATP = adenosylcob(III)inamide phosphate + ADP + H(+) [RHEA:15769]
  adenosylcob(III)inamide + GTP = adenosylcob(III)inamide phosphate + GDP + H(+) [RHEA:15765]
Step 7 of 7: adenosylcobinamide-GDP ribazoletransferase (EC 2.7.8.26). Genes: cobS (Rru_A0668, Q2RWM3)
  alpha-ribazole + adenosylcob(III)inamide-GDP = adenosylcob(III)alamin + GMP + H(+) [RHEA:16049]
  alpha-ribazole 5'-phosphate + adenosylcob(III)inamide-GDP = adenosylcob(III)alamin 5'-phosphate + GMP + H(+) [RHEA:23560]

Not placed at a step:
Member: threonine-phosphate decarboxylase (EC 4.1.1.81). Genes: Rru_A2651 (Q2RQZ7)
  O-phospho-L-threonine + H(+) = (R)-1-aminopropan-2-yl phosphate + CO2 [RHEA:11492]
Other members. Genes: cobQ (Rru_A3550, Q2RNF1), cobQ (Rru_A3549, Q2RNF2), Rru_A3384 (Q2RNW7), cobD (Rru_A3382, Q2RNW9), cobQ (Rru_A3381, Q2RNX0), Rru_A2992 (Q2RQ08), Rru_A2991 (Q2RQ09), Rru_A2990 (Q2RQ10), Rru_A2989 (Q2RQ11), Rru_A2988 (Q2RQ12)
